One subsystem of 16bestgem Saccharina latissima FEMALE, a genome-scale metabolic model of Saccharina latissima: 7 reactions and 2 genes.

1. L-Tyrosine,L-dopa:oxygen oxidoreductase
   L-tyrosine + dioxygen -> dopaquinone + H2O  (cytosol)
   Genes: (S_latissima_F_contig288_8952_1) or (S_latissima_F_contig97_17451_1)

2. R08848
   dopaquinone + L-cysteine -> 5-S-cysteinyldopa  (cytosol)

3. RXN-18895
   5-S-cysteinyldopa + dopaquinone -> 5-S-cysteinyldopaquinone + L-dopa  (cytosol)

4. RXN-18896
   5-S-cysteinyldopaquinone -> 7-[(2S)-2-amino-2-carboxylatoethyl]-5-hydroxy-2H-1,4-benzothiazine-3-carboxylate + H2O + H+  (cytosol)

5. RXN-18894
   2-S-cysteinyldopa + dopaquinone -> 2-S-cysteinyldopaquinone + L-dopa  (cytosol)

6. RXN-18897
   2-S-cysteinyldopaquinone -> 8-[(2S)-2-amino-2-carboxylatoethyl]-5-hydroxy-2H-1,4-benzothiazine-3-carboxylate + H2O + H+  (cytosol)

7. RXN-18899
   dopaquinone + L-cysteine -> 2-S-cysteinyldopa  (cytosol)

Subsystem: pheomelanin biosynthesis